# GRMZM2G014653 targets

Organism: Zea mays
Source: PlantRegMap
Method: promoter motif matches that lie in conserved elements or pass the FunTFBS conservation filter

Targets with a functional binding site (FunTFBS) (5):
GRMZM2G138259, GRMZM2G407605, GRMZM2G061702, GRMZM2G481194, GRMZM2G164868

Targets with a motif in a conserved element (15):
AC234524.1_FG005 GRMZM2G031504 GRMZM2G052078 GRMZM2G060949 GRMZM2G071996 GRMZM2G076771 GRMZM2G085194 GRMZM2G098460 GRMZM2G107532 GRMZM2G129675 GRMZM2G142734 GRMZM2G149230 GRMZM2G179616 GRMZM2G387890 GRMZM5G894376

Family: NAC
